NAD(+) biosynthesis in Sphingosinicella soli

Class: Cofactor biosynthesis. Proteins placed by automatic annotation (unreviewed entries).

Sub-pathway: iminoaspartate from L-aspartate (oxidase route)
Step 1 of 1: L-aspartate oxidase (EC 1.4.3.16). Genes: GGQ98_002974 (A0A7W7B3I2)
  L-aspartate + O2 = iminosuccinate + H2O2 [RHEA:25876]

Sub-pathway: quinolinate from L-kynurenine
Step 2 of 3: kynureninase (EC 3.7.1.3). Genes: kynU (GGQ98_000017, A0A7W7AXW4)
  L-kynurenine + H2O = anthranilate + L-alanine + H(+) [RHEA:16813]
  3-hydroxy-L-kynurenine + H2O = 3-hydroxyanthranilate + L-alanine + H(+) [RHEA:25143]

Sub-pathway: quinolinate from iminoaspartate
Step 1 of 1: quinolinate synthase (EC 2.5.1.72). Genes: nadA (GGQ98_003162, A0A7W7B3U2)
  iminosuccinate + dihydroxyacetone phosphate = quinolinate + phosphate + 2 H2O + H(+) [RHEA:25888]

Sub-pathway: nicotinate D-ribonucleotide from quinolinate
Step 1 of 1: nicotinate-nucleotide diphosphorylase (carboxylating) (EC 2.4.2.19). Genes: GGQ98_003163 (A0A7W7B401)
  nicotinate beta-D-ribonucleotide + CO2 + diphosphate = quinolinate + 5-phospho-alpha-D-ribose 1-diphosphate + 2 H(+) [RHEA:12733]

Sub-pathway: deamido-NAD(+) from nicotinate D-ribonucleotide
Step 1 of 1: nicotinate-nucleotide adenylyltransferase (EC 2.7.7.18). Genes: nadD (GGQ98_001304, A0A7W7B0A5)
  nicotinate beta-D-ribonucleotide + ATP + H(+) = deamido-NAD(+) + diphosphate [RHEA:22860]

Sub-pathway: NAD(+) from deamido-NAD(+) (L-Gln route)
Step 1 of 1: NAD(+) synthase (glutamine-hydrolyzing) (EC 6.3.5.1). Genes: nadE (GGQ98_002115, A0A7W7B3Q5)
  deamido-NAD(+) + L-glutamine + ATP + H2O = L-glutamate + AMP + diphosphate + NAD(+) + H(+) [RHEA:24384]
